RNA processing > organelle machineries > RNA splicing > plastidial RNA splicing > OTP51 splicing factor
Arabidopsis thaliana, MapMan bin assignment (Mercator4 X4, Ensembl Plants 39)

Identifier: 16.10.1.1.4
Parent bin: RNA processing > organelle machineries > RNA splicing > plastidial RNA splicing

Genes assigned to this bin (1):
- OTP51 (endonuclease)
